A KEGG organism pathway
Organism: Plantibacter flavus (Prokaryotes > Bacteria > Actinomycetota > Plantibacter)
Genes are placed on KEGG's reference pathway by orthology. The organism may not use every step.
Only part of this genome's gene assignments is listed here.

## Genes
* BWO91_15140: PTS lactose transporter subunit IIC [K02770; EC 2.7.1.202]

The pathway described above: Phosphotransferase system (PTS) - Plantibacter flavus
KEGG pathway pflu02060
Class: Environmental Information Processing > Membrane transport
